Entner-Doudoroff pathway in Opitutae bacterium ISCC 51

Genome GCA_014529665.2 (Verrucomicrobiota); 1 of 1 orthologous groups present.

- Eda, 2-keto-3-deoxy-6-phosphogluconate aldolase (COG0800; EC 4.1.2.14): F7C95_07840 (QXD25785.1, 214 aa)
  2-dehydro-3-deoxy-6-phospho-D-gluconate = D-glyceraldehyde 3-phosphate + pyruvate
